Pathway: Methane metabolism - Vibrio astriarenae
KEGG pathway vas00680
Organism: Vibrio astriarenae (Prokaryotes > Bacteria > other Gammaproteobacteria > Vibrio)
Genes are placed on KEGG's reference pathway by orthology. The organism may not use every step.
Class: Metabolism > Energy metabolism

Methane is metabolized principally by methanotrophs and methanogens in the global carbon cycle. Methanotrophs consume methane as the only source of carbon, while methanogens produce methane as a metabolic byproduct. Methylotrophs, which are microorganisms that can obtain energy for growth by oxidizing one-carbon compounds, such as methanol and methane, are situated between methanotrophs and methanogens. Methanogens can obtain energy for growth by converting a limited number of substrates to methane under anaerobic conditions. Three types of methanogenic pathways are known: CO2 to methane, methanol to methane, and acetate to methane. Methanogens use 2-mercaptoethanesulfonate (CoM; coenzyme M) as the terminal methyl carrier in methanogenesis and have four enzymes for CoM biosynthesis. Coenzyme B-Coenzyme M heterodisulfide reductase (Hdr), requiring for the final reaction steps of methanogenic pathway, is divided into two types: cytoplasmic HdrABC in most methanogens and membrane-bound HdrED in Methanosarcina species. In methanotrophs and methyltrophs methane is oxidized to form formaldehyde, which is at the diverging point for further oxidation to CO2 for energy source and assimilation for biosynthesis. There are three pathways that convert formaldehyde to C2 or C3 compounds: serine pathway, ribulose monophosphate pathway, and xylulose monophosphate pathway. The first two pathways are found in prokaryotes and the third is found in yeast. As a special case of methylotrophs, various amines can be used as carbon sources in trimethylamine metabolism.

Formaldehyde assimilation, serine pathway (module M00346, partly present):
1) Glycine => L-Serine. 5,10-Methylenetetrahydrofolate + Glycine + H2O <=> Tetrahydrofolate + L-Serine (R00945, EC 2.1.2.1). Catalysed by glycine hydroxymethyltransferase: GT360_03900.
2) L-Serine => Hydroxypyruvate. L-Serine + Glyoxylate <=> Hydroxypyruvate + Glycine (R00588, EC 2.6.1.45). Catalysed by alanine-glyoxylate transaminase / serine-glyoxylate transaminase / serine-pyruvate transaminase: GT360_12730.
3) Hydroxypyruvate => D-Glycerate. D-Glycerate + NAD+ <=> Hydroxypyruvate + NADH + H+ (R01388, EC 1.1.1.29). Catalysed by glycerate dehydrogenase: GT360_02365, GT360_10425.
4) D-Glycerate => 2-Phospho-D-glycerate. Reaction R08572. No gene is listed for this step.
5) 2-Phospho-D-glycerate <=> Phosphoenolpyruvate. 2-Phospho-D-glycerate <=> Phosphoenolpyruvate + H2O (R00658, EC 4.2.1.11). Catalysed by enolase 1/2/3: GT360_02635, GT360_06895.
6) Phosphoenolpyruvate => Oxaloacetate. Orthophosphate + Oxaloacetate <=> H2O + Phosphoenolpyruvate + CO2 (R00345, EC 4.1.1.31). Catalysed by phosphoenolpyruvate carboxylase: GT360_01305.
7) Oxaloacetate => (S)-Malate. (S)-Malate + NAD+ <=> Oxaloacetate + NADH + H+ (R00342, EC 1.1.1.37). Catalysed by malate dehydrogenase: mdh (GT360_02225).
8) (S)-Malate => L-Malyl-CoA. Reaction R01256. No gene is listed for this step.
9) L-Malyl-CoA => Glyoxylate. Reaction R00473. No gene is listed for this step.
10) Glyoxylate => Glycine. Reaction R00588 (GT360_12730), as in step 2 of module M00346.

Formaldehyde assimilation, xylulose monophosphate pathway (module M00344, partly present):
1) Formaldehyde => Glycerone. Reaction R01440. No gene is listed for this step.
2) Glycerone => Glycerone phosphate. Reaction R01011. No gene is listed for this step.
3) Glycerone phosphate <=> D-Fructose 1,6-bisphosphate. D-Fructose 1,6-bisphosphate <=> Glycerone phosphate + D-Glyceraldehyde 3-phosphate (R01068, EC 4.1.2.13). Catalysed by fructose-bisphosphate aldolase, class II: fbaA (GT360_12550), GT360_18650.
4) D-Fructose 1,6-bisphosphate => D-Fructose 6-phosphate. D-Fructose 1,6-bisphosphate + H2O <=> D-Fructose 6-phosphate + Orthophosphate (R00762, EC 3.1.3.11). Catalysed by fructose-1,6-bisphosphatase II: glpX (GT360_00505); fructose-1,6-bisphosphatase I: GT360_01890.

Further reactions:
- (2R)-3-Sulfolactate => 3-Sulfopyruvate. (2R)-3-Sulfolactate + NAD+ <=> 3-Sulfopyruvate + NADH + H+ (R07136, EC 1.1.1.37). Catalysed by malate dehydrogenase: mdh.
- D-Fructose 6-phosphate => D-Fructose 1,6-bisphosphate. ATP + D-Fructose 6-phosphate <=> ADP + D-Fructose 1,6-bisphosphate (R00756, EC 2.7.1.11). Catalysed by 6-phosphofructokinase 1: pfkA (GT360_01505).
- L-Serine => 5,10-Methylenetetrahydromethanopterin. L-Serine + 5,6,7,8-Tetrahydromethanopterin <=> 5,10-Methylenetetrahydromethanopterin + Glycine + H2O (R09099, EC 2.1.2.1). Catalysed by glycine hydroxymethyltransferase: GT360_03900.
- Formate => CO2. Formate + NAD+ <=> H+ + CO2 + NADH (R00519, EC 1.17.1.9). Catalysed by formate dehydrogenase major subunit: GT360_13260, GT360_19245; formate dehydrogenase iron-sulfur subunit: GT360_19240; formate dehydrogenase subunit gamma: GT360_19235.
- S-(Hydroxymethyl)glutathione => S-Formylglutathione. S-(Hydroxymethyl)glutathione + NAD+ <=> S-Formylglutathione + NADH + H+ (R06983, EC 1.1.1.284). Catalysed by S-(hydroxymethyl)glutathione dehydrogenase / alcohol dehydrogenase: GT360_03615.
- S-Formylglutathione => Formate. S-Formylglutathione + H2O <=> Formate + Glutathione (R00527, EC 3.1.2.12). Catalysed by S-formylglutathione hydrolase: fghA (GT360_03610).
- Methylamine => N-Methyl-L-glutamate. Methylamine + L-Glutamate <=> Ammonia + N-Methyl-L-glutamate (R01586, EC 2.1.1.21). Catalysed by methylamine---glutamate N-methyltransferase subunit C: GT360_16010.
- Trimethylamine N-oxide => Trimethylamine. Trimethylamine + 2 Ferricytochrome c + H2O <=> Trimethylamine N-oxide + 2 Ferrocytochrome c + 2 H+ (R02560, EC 1.7.2.3). Catalysed by trimethylamine-N-oxide reductase (cytochrome c): torA (GT360_09660).

Other genes on the map:
- torC (GT360_09665): pentaheme c-type cytochrome TorC [K03532]
- torD (GT360_14680): molecular chaperone TorD [K03533]

Modules complete in this genome:
- Serine biosynthesis, glycerate-3P => serine (M00020)
